Pathway: Nitrotoluene degradation - Myxococcus fulvus
KEGG pathway mfb00633
Organism: Myxococcus fulvus (Prokaryotes > Bacteria > Myxococcota > Myxococcus)
Genes are placed on KEGG's reference pathway by orthology. The organism may not use every step.
Class: Metabolism > Xenobiotics biodegradation and metabolism

## Reactions
  Trinitrotoluene => 4-Hydroxylamino-2,6-dinitrotoluene. Trinitrotoluene + 2 NADPH + 2 H+ <=> 4-Hydroxylamino-2,6-dinitrotoluene + 2 NADP+ + H2O (R08014, EC 1.-.-.-). Catalysed by N-ethylmaleimide reductase: MFUL124B02_09325, MFUL124B02_13505.
  Trinitrotoluene => 4-Hydroxylamino-2,6-dinitrotoluene. Trinitrotoluene + 2 NADH + 2 H+ <=> 4-Hydroxylamino-2,6-dinitrotoluene + 2 NAD+ + H2O (R08017, EC 1.-.-.-). Catalysed by N-ethylmaleimide reductase: MFUL124B02_09325, MFUL124B02_13505.
  Trinitrotoluene => 2-Hydroxylamino-4,6-dinitrotoluene. Trinitrotoluene + 2 NADH + 2 H+ <=> 2-Hydroxylamino-4,6-dinitrotoluene + 2 NAD+ + H2O (R08042, EC 1.-.-.-). Catalysed by N-ethylmaleimide reductase: MFUL124B02_09325, MFUL124B02_13505.
